# Carbohydrate metabolism > sucrose metabolism > translocation > sucrose transporter

Organism: Elaeis guineensis
Source: MapMan bin assignment (PLAZA 5.0)

Genes assigned to this bin (2):
- p5.00_sc00017_p0118
- p5.00_sc00103_p0119

Identifier: 3.1.3.1
Parent bin: Carbohydrate metabolism > sucrose metabolism > translocation
